# Streptomycin biosynthesis - Hafnia paralvei
KEGG pathway hpar00521
Organism: Hafnia paralvei (Prokaryotes > Bacteria > Enterobacteria > Hafnia)
Derived from the reference map by orthology, which does not show that the pathway is active here.
Only part of this genome's gene assignments is listed here.
Class: Metabolism > Biosynthesis of other secondary metabolites

Streptomycin is an aminocyclitol-aminoglycoside antibiotic produced by Streptomyces griseus. Streptomycin consists of aminocyclitol (streptidine), 6-deoxyhexose (streptose), and N-methyl-L-glucosamine moieties, which are formed by independent biosynthetic pathways. All of the moieties are derived from D-glucose. The streptidine moiety is synthesized via myo-inositol, which is then oxidized at C-1 and transaminated to give scyllo-inosamine. After phosphorylation, the compound is transamidinated by arginine. The same procedure is repeated at the C-3 position. The streptose moiety is made from D-glucose via a dTDP-glucose pathway. The exact biosynthetic route for the N-methyl-L-glucosamine moiety is unknown, though the biosynthetic gene cluster have been proposed.

dTDP-L-Rha biosynthesis, Glc-1P => dTDP-L-Rha (module M00793, complete in this genome):
Step 1: D-Glucose 1-phosphate => dTDP-glucose. dTTP + D-Glucose 1-phosphate <=> Diphosphate + dTDP-glucose (R02328, EC 2.7.7.24). Catalysed by glucose-1-phosphate thymidylyltransferase: AL518_12400.
Step 2: dTDP-glucose => dTDP-4-oxo-6-deoxy-D-glucose. dTDP-glucose <=> dTDP-4-oxo-6-deoxy-D-glucose + H2O (R06513, EC 4.2.1.46). Catalysed by dTDP-glucose 4,6-dehydratase: AL518_03885.
Step 3: dTDP-4-oxo-6-deoxy-D-glucose <=> dTDP-4-dehydro-beta-L-rhamnose (R06514, EC 5.1.3.13). Catalysed by dTDP-4-dehydrorhamnose 3,5-epimerase: rfbC (AL518_12405).
Step 4: dTDP-4-dehydro-beta-L-rhamnose => dTDP-L-rhamnose. dTDP-L-rhamnose + NADP+ <=> dTDP-4-dehydro-beta-L-rhamnose + NADPH + H+ (R02777, EC 1.1.1.133). Catalysed by dTDP-4-dehydrorhamnose reductase: AL518_12395.

Further reactions:
  D-Glucose 1-phosphate <=> D-Glucose 6-phosphate (R08639, EC 5.4.2.2). Catalysed by phosphoglucomutase: AL518_18950.
  1D-myo-Inositol 3-phosphate => myo-Inositol. 1D-myo-Inositol 3-phosphate + H2O <=> myo-Inositol + Orthophosphate (R01187, EC 3.1.3.25). Catalysed by myo-inositol-1(or 4)-monophosphatase: AL518_00300.
  D-Glucose => D-Glucose 6-phosphate. ATP + D-Glucose <=> ADP + D-Glucose 6-phosphate (R00299, EC 2.7.1.2). Catalysed by glucokinase: AL518_18205.

Modules complete in this genome:
  dTDP-L-Rha biosynthesis, Glc-1P => dTDP-L-Rha (M00793)
